Pentose phosphate pathway in Methanohalobium evestigatum Z-7303

Genome GCF_000196655.1 (Euryarchaeota); 1 of 8 orthologous groups present.

- RpiA, Ribose 5-phosphate isomerase A (COG0120; EC 5.3.1.6): METEV_RS07890 (WP_013194995.1, 232 aa)
  aldehydo-D-ribose 5-phosphate = D-ribulose 5-phosphate
Not found in this genome: Zwf (COG0364), Pgl (COG0363), Gnd (COG0362), Rpe (COG0036), RpiB (COG0698), TktA (COG0021), TalB (COG0176)
